Acetyl-CoA biosynthesis in Fusarium venenatum

Class: Metabolic intermediate biosynthesis. Proteins placed by automatic annotation (unreviewed entries).

Sub-pathway: acetyl-CoA from acetate
Step 1 of 2: acetate kinase (EC 2.7.2.1). Genes: A0A2L2TNY0
  acetate + ATP = acetyl phosphate + ADP [RHEA:11352]
